Nucleotides in Legionella drozanskii LLAP 1 ATCC 700990
Subsystem of EMBL GEMs Legionella drozanskii LLAP 1 ATCC 700990, a genome-scale metabolic model of Legionella drozanskii LLAP 1 ATCC 700990. It holds 3 reactions and 2 genes.
The model file names no subsystems; reactions are grouped by the subsystem or pathway that their identifiers have in BiGG, VMH, KEGG or MetaCyc, so a group may be only a fragment of its pathway.

1. Adenylate kinase
   CMP + CTP <-> 2 CDP  (cytosol)
   Genes: WP_058494721.1

2. Adenylate kinase
   CTP + DCMP <-> CDP + DCDP  (cytosol)
   Genes: WP_058494721.1

3. Sulfate adenylyltransferase, EC 2.7.7.4
   ATP + H+ + Sulfate -> Adenosine 5'-phosphosulfate + Diphosphate  (cytosol)
   Genes: WP_058497205.1